S-adenosyl-L-methionine biosynthesis in Roseibium album

Class: Amino-acid biosynthesis. Proteins placed by automatic annotation (unreviewed entries).

Sub-pathway: S-adenosyl-L-methionine from L-methionine
Step 1 of 1: methionine adenosyltransferase (EC 2.5.1.6). Genes: metK_2 (LA5096_02427, A0A0M7A8Z7), metK_1 (LA5096_01525, A0A0M7AUV0)
  L-methionine + ATP + H2O = S-adenosyl-L-methionine + phosphate + diphosphate [RHEA:21080]
